# Limonene and pinene degradation - Mycobacterium mantenii
KEGG pathway mman00903
Organism: Mycobacterium mantenii (Prokaryotes > Bacteria > Actinomycetota > Mycobacterium)
Genes are placed on KEGG's reference pathway by orthology. The organism may not use every step.
Class: Metabolism > Metabolism of terpenoids and polyketides

Reactions:
- Perillyl aldehyde => Perillic acid. Perillyl aldehyde + H2O + NAD+ <=> Perillic acid + NADH + H+ (R06366, EC 1.2.1.3). Catalysed by aldehyde dehydrogenase (NAD+): MMAN_21200, aldH (MMAN_22970), MMAN_24570, MMAN_27540, MMAN_28190, MMAN_36710, MMAN_37840, MMAN_38500, MMAN_41550, MMAN_43130, aldA (MMAN_49040), MMAN_51100.
- (R)-Limonene => Limonene-1,2-epoxide. (R)-Limonene + NADH + Oxygen + H+ <=> Limonene-1,2-epoxide + NAD+ + H2O (R06398, EC 1.14.13.107). Catalysed by limonene 1,2-monooxygenase: MMAN_12910, MMAN_47420.
- Limonene-1,2-epoxide => Limonene-1,2-diol. Limonene-1,2-epoxide + H2O <=> Limonene-1,2-diol (R05784, EC 3.3.2.8). Catalysed by limonene-1,2-epoxide hydrolase: MMAN_03390, MMAN_22420.
- (S)-Limonene => (4S)-Limonene-1,2-epoxide. (S)-Limonene + NADH + H+ + Oxygen <=> (4S)-Limonene-1,2-epoxide + NAD+ + H2O (R09385, EC 1.14.13.107). Catalysed by limonene 1,2-monooxygenase: MMAN_12910, MMAN_47420.
- (4S)-Limonene-1,2-epoxide => (1R,2R,4S)-Limonene-1,2-diol. (4S)-Limonene-1,2-epoxide + H2O <=> (1R,2R,4S)-Limonene-1,2-diol (R09387, EC 3.3.2.8). Catalysed by limonene-1,2-epoxide hydrolase: MMAN_03390, MMAN_22420.
- (S)-Limonene => (4S)-Limonene-1,2-epoxide. (S)-Limonene + NADPH + Oxygen + H+ <=> (4S)-Limonene-1,2-epoxide + NADP+ + H2O (R09389, EC 1.14.13.107). Catalysed by limonene 1,2-monooxygenase: MMAN_12910, MMAN_47420.
- (R)-Limonene => Limonene-1,2-epoxide. (R)-Limonene + NADPH + Oxygen + H+ <=> Limonene-1,2-epoxide + NADP+ + H2O (R09393, EC 1.14.13.107). Catalysed by limonene 1,2-monooxygenase: MMAN_12910, MMAN_47420.
